Organism: Brassica rapa
Source: PlantRegMap
Method: promoter motif matches that lie in conserved elements or pass the FunTFBS conservation filter

Targets with a functional binding site (FunTFBS) (27):
LOC103863082, LOC103847729, LOC103863707, LOC103856547, LOC103849580, LOC103846413, LOC103866635, LOC103866679, LOC103862734, LOC103859590, LOC103829680, LOC103844490, LOC103855991, LOC103827759, LOC103843719, LOC103870836, LOC103839307, LOC103846877, LOC103829721, LOC103873232, LOC103841587, LOC103850836, LOC103870585, LOC103857766, LOC103846612,
LOC103844489, LOC103869509

Targets with a motif in a conserved element (73):
LOC103828323, LOC103828399, LOC103829421, LOC103829424, LOC103829452, LOC103830833, LOC103831316, LOC103832071, LOC103832203, LOC103833511, LOC103835208, LOC103835209, LOC103835506, LOC103836215, LOC103837221, LOC103837226, LOC103837284, LOC103837434, LOC103838287, LOC103838300, LOC103839555, LOC103840392, LOC103840877, LOC103842346, LOC103842897,
LOC103843233, LOC103843333, LOC103843924, LOC103844678, LOC103847094, LOC103848695, LOC103850550, LOC103851424, LOC103851593, LOC103852137, LOC103853794, LOC103854559, LOC103854812, LOC103856089, LOC103856091, LOC103856255, LOC103857341, LOC103857793, LOC103858437, LOC103859832, LOC103861617, LOC103862041, LOC103862442, LOC103862509, LOC103863505,
LOC103865554, LOC103865941, LOC103866270, LOC103867367, LOC103867861, LOC103868095, LOC103868920, LOC103869203, LOC103869567, LOC103870848, LOC103871347, LOC103871556, LOC103871697, LOC103871817, LOC103873579, LOC103874076, LOC103874726, LOC103875460, TRNAE-CUC, TRNAE-UUC, TRNAP-UGG, TRNAR-UCG, TRNAW-CCA

Regulon: LOC103857275 targets
Product: squamosa promoter-binding-like protein 13A
